Pathway: Oxidative phosphorylation - Thermococcus argininiproducens
KEGG pathway thei00190
Organism: Thermococcus argininiproducens (Prokaryotes > Archaea > Methanobacteriota > Thermococcus)
The steps and any description are KEGG's general ones. This genome's genes are matched to them by orthology.
Class: Metabolism > Energy metabolism

Reactions:
- Ubiquinone + NADH + H+ => Ubiquinol + NAD+. Ubiquinone + NADH + H+ + 4 H+ <=> Ubiquinol + NAD+ + 4 H+ (R11945, EC 7.1.1.2). Catalysed by NADH-quinone oxidoreductase subunit B: K1720_02310; NADH-quinone oxidoreductase subunit C: K1720_02305; NADH-quinone oxidoreductase subunit D: K1720_02300; NADH-quinone oxidoreductase subunit H: K1720_02315; NADH-quinone oxidoreductase subunit I: nuoI (K1720_02295); NADH-quinone oxidoreductase subunit M: K1720_02320.

Other genes on the map:
- K1720_01850: ATP synthase subunit A [K02117; EC 7.1.2.2, 7.2.2.1]
- K1720_01845: ATP synthase subunit B [K02118]
- K1720_01860: V-type ATP synthase subunit C [K02119]
- K1720_01840: V-type ATP synthase subunit D [K02120]
- K1720_01865: V-type ATP synthase subunit E [K02121]
- K1720_01855: V-type ATP synthase subunit F [K02122]
- K1720_01880: V-type ATP synthase subunit H [K02107]
- K1720_01875: V-type ATP synthase subunit I [K02123]
- K1720_01870: V-type ATP synthase subunit K [K02124]
- K1720_03185: inorganic diphosphatase [K01507; EC 3.6.1.1]

Modules complete in this genome:
- V/A-type ATPase, prokaryotes (M00159)
